EMBL GEMs Oceanobacillus rekensis PT 11: Valine, leucine and isoleucine degradation
Organism: Oceanobacillus rekensis PT 11
7 reactions and 9 genes.
The model file names no subsystems; reactions are grouped by the subsystem or pathway that their identifiers have in BiGG, VMH, KEGG or MetaCyc, so a group may be only a fragment of its pathway.

1. 3-hydroxyacyl-CoA dehydratase (3-hydroxyisobutyryl-CoA) (mitochondria), EC 4.2.1.17
   H2O + 2-Methylprop-2-enoyl-CoA → (S)-3-Hydroxyisobutyryl-CoA  (cytosol)

2. 2 Methylprop 2 enoyl CoA  2 Methylbut 2 enoyl CoA, EC 4.2.1.17
   H2O + Trans-2-Methylbut-2-enoyl-CoA ⇌ (S)-3-Hydroxy-2-methylbutyryl-CoA  (cytosol)
   Genes: WP_087971458.1 or WP_087971845.1

3. 3 hydroxyacyl CoA dehydrogenase  2 Methylacetoacetyl CoA, EC 1.1.1.35
   NAD+ + (S)-3-Hydroxy-2-methylbutyryl-CoA ⇌ H+ + NADH + 2-Methyl-3-acetoacetyl-CoA  (cytosol)
   Genes: WP_087972662.1

4. 2-Methylacetyl-CoA thiolase, EC 2.3.1.9
   CoA + 2-Methyl-3-acetoacetyl-CoA → Acetyl-CoA + Propanoyl-CoA  (cytosol)
   Genes: WP_087972012.1 or WP_087972663.1

5. 2-oxoisovalerate dehydrogenase (acylating; 4-methyl-2-oxopentaoate), EC 1.2.1.25
   4-Methyl-2-oxopentanoate + CoA + NAD+ → CO2 + NADH + Isovaleryl-CoA  (cytosol)
   Genes: WP_087971625.1 and WP_087971626.1 and WP_087971627.1 and WP_087971628.1

6. 2-oxoisovalerate dehydrogenase (acylating; 3-methyl-2-oxobutanoate), EC 1.2.1.25
   3-Methyl-2-oxobutanoate + CoA + NAD+ → CO2 + NADH + Isobutyryl-CoA  (cytosol)
   Genes: WP_087971625.1 and WP_087971626.1 and WP_087971627.1 and WP_087971628.1

7. 2-oxoisovalerate dehydrogenase (acylating; 3-methyl-2-oxopentanoate), EC 1.2.1.25
   (S)-3-Methyl-2-oxopentanoate + CoA + NAD+ → CO2 + NADH + 2-Methylbutanoyl-CoA  (cytosol)
   Genes: WP_087971625.1 and WP_087971626.1 and WP_087971627.1 and WP_087971628.1